AGORA2 Stenotrophomonas rhizophila PCA13: Cell wall biosynthesis
Organism: Stenotrophomonas rhizophila PCA13
39 reactions and 22 genes.

1. D-alanine-polyphosphoribitol ligase (ALAPGPL)
   45 D-alanine + 45 ATP + Prenol-45n teichoic acid -> 45 AMP + 45 H2O + 45 Diphosphate + Prenol-45n teichoic acid-alanine substituted  (cytosol)
   Genes: unknown genes and g.245260.CDS.3778

2. Teichoic acid D-alanine substituted export (TECAAE)
   Peptidoglycan polymer (n-1 subunits) + Prenol-45n teichoic acid-alanine substituted <-> glycerol teichoic acid (n=45), linked, D-ala substituted + Undecaprenyl phosphate  (cytosol)
   Genes: unknown gene and g.245260.CDS.3410

3. UDP-N-acetylglucosamine:undecaprenylphosphate N-acetylglucosamine -1-phosphate transferase (ACGAMT), EC 2.7.8.33
   UDP-N-acetyl-alpha-D-glucosamine(2-) + Undecaprenyl phosphate -> UMP + Undecaprenyl diphospho N-acetyl-glucosamine  (cytosol)
   Genes: g.245260.CDS.2500

4. phospho-N-acetylmuramoyl-pentapeptide-transferase (gamma-glutamate) (PAPPT2), EC 2.7.8.13
   UDP-N-acetylmuramoyl-L-alanyl-gamma-D-glutamyl-L-lysyl-D-alanyl-D-alanine + Undecaprenyl phosphate -> Undecaprenyl-diphospho-N-acetylmuramoyl-L-alanyl-gamma-D-glutamyl-L-lysyl-D-alanyl-D-alanine + UMP  (cytosol)
   Genes: g.245260.CDS.3316

5. UDP-N-acetylglucosamine-N-acetylmuramyl-(pentapeptide)pyrophosphoryl-undecaprenol N-acetylglucosamine transferase (UAGPT2), EC 2.4.1.227
   Undecaprenyl-diphospho-N-acetylmuramoyl-L-alanyl-gamma-D-glutamyl-L-lysyl-D-alanyl-D-alanine + UDP-N-acetyl-alpha-D-glucosamine(2-) -> H+ + Undecaprenyl-diphospho-N-acetylmuramoyl-(N-acetylglucosamine)-L-alanyl-gamma-D-glutamyl-L-lysyl-D-alanyl-D-alanine + UDP  (cytosol)
   Genes: g.245260.CDS.3158

6. glutamine synthetase (uaaGgla) (GLNSP2), EC 6.3.1.2
   ATP + Ammonium + Undecaprenyl-diphospho-N-acetylmuramoyl-(N-acetylglucosamine)-L-alanyl-gamma-D-glutamyl-L-lysyl-D-alanyl-D-alanine -> ADP + H+ + phosphate + Undecaprenyl-diphospho-N-acetylmuramoyl-(N-acetylglucosamine)-L-alanyl-D-isoglutaminyl-L-lysyl-D-alanyl-D-alanine  (cytosol)
   Genes: g.245260.CDS.3327

7. phospho-N-acetylmuramoyl-pentapeptide-transferase (meso-2,6-diaminopimelate) (PAPPT3), EC 2.7.8.13
   Undecaprenyl phosphate + UDP-N-acetylmuramoyl-L-alanyl-D-glutamyl-meso-2,6-diaminopimeloyl-D-alanyl-D-alanine -> Undecaprenyl-diphospho-N-acetylmuramoyl-L-alanyl-D-glutamyl-meso-2,6-diaminopimeloyl-D-alanyl-D-alanine + UMP  (cytosol)
   Genes: g.245260.CDS.3316

8. UDP-N-acetylglucosamine-N-acetylmuramyl-(pentapeptide)pyrophosphoryl-undecaprenol N-acetylglucosamine transferase (UAGPT3), EC 2.4.1.227
   UDP-N-acetyl-alpha-D-glucosamine(2-) + Undecaprenyl-diphospho-N-acetylmuramoyl-L-alanyl-D-glutamyl-meso-2,6-diaminopimeloyl-D-alanyl-D-alanine -> H+ + Undecaprenyl-diphospho-N-acetylmuramoyl-(N-acetylglucosamine)-L-ala-D-glu-meso-2,6-diaminopimeloyl-D-ala-D-ala + UDP  (cytosol)
   Genes: g.245260.CDS.3158

9. glutamine synthetase (uaagmda) (GLNSP3), EC 6.3.1.2
   ATP + Ammonium + Undecaprenyl-diphospho-N-acetylmuramoyl-(N-acetylglucosamine)-L-ala-D-glu-meso-2,6-diaminopimeloyl-D-ala-D-ala -> ADP + H+ + phosphate + Undecaprenyl-diphospho-N-acetylmuramoyl-(N-acetylglucosamine)-L-alanyl-D-glutaminyl-meso-2,6-diaminopimeloyl-D-alanyl-D-alanine  (cytosol)
   Genes: g.245260.CDS.3327

10. Peptidoglycan subunit synthesis (PEPGLY)
   Peptidoglycan polymer (n-1 subunits) + H+ + Undecaprenyl-diphospho-N-acetylmuramoyl-(N-acetylglucosamine)-L-ala-D-glu-meso-2,6-diaminopimeloyl-D-ala-D-ala -> Peptidoglycan polymer (n subunits) + CO2 + Undecaprenyl diphosphate  (cytosol)
   Genes: g.245260.CDS.391 or g.245260.CDS.565

11. undecaprenyl-diphosphatase (UDCPDP), EC 3.6.1.27
   H2O + Undecaprenyl diphosphate -> H+ + phosphate + Undecaprenyl phosphate  (cytosol)
   Genes: g.245260.CDS.3759

12. Teichoic acid glucose substituted export (TECAGE)
   Peptidoglycan polymer (n-1 subunits) + Prenol-45n teichoic acid-glucose substituted <-> glycerol teichoic acid (n=45), linked, glucose substituted + Undecaprenyl phosphate  (cytosol)
   Genes: g.245260.CDS.3410 and unknown gene

13. Teichoic acid unsubstituted export (TECAUE)
   Peptidoglycan polymer (n-1 subunits) + Prenol-45n teichoic acid <-> glycerol teichoic acid (n=45), linked, unsubstituted + Undecaprenyl phosphate  (cytosol)
   Genes: g.245260.CDS.3410 and unknown gene

14. R07384 (CDPEAS)
   CMP + 2 H+ + Plasmenylethanolamine <-> 1-Alkenyl-2-acylglycerol + CDP-ethanolamine(1-)  (cytosol)
   Genes: g.245260.CDS.3316

15. Ethanolamine ammonia-lyase (ETHAAL), EC 4.3.1.7
   Ethanolamine -> Acetaldehyde + Ammonium  (cytosol)
   Genes: g.245260.CDS.1132

16. glucosamine-1-phosphate N-acetyltransferase (G1PACT), EC 2.3.1.157
   Acetyl-CoA + D-Glucosamine 1-phosphate -> N-Acetyl-D-glucosamine 1-phosphate + CoA + H+  (cytosol)
   Genes: g.245260.CDS.726 and g.245260.CDS.726

17. glutamine synthetase (uaaAgld) (GLNSP1), EC 6.3.1.2
   ATP + Ammonium + Undecaprenyl-diphospho-N-acetylmuramoyl-(N-acetylglucosamine)-L-alanyl-D-glutamyl-L-lysyl-D-alanyl-D-alanine -> ADP + H+ + phosphate + Undecaprenyl-diphospho-N-acetylmuramoyl-(N-acetylglucosamine)-L-alanyl-D-glutaminyl-L-lysyl-D-alanyl-D-alanine  (cytosol)
   Genes: g.245260.CDS.3327

18. Hexadecanoyl(palmitoyl)-glycerol-3-phosphate O-acyltransferase (HDG3PACT)
   Glycerol 3-phosphate + fa6coa,Iso-C16:0 CoA Isohexadecanoyl-CoA <-> 1-hexadecanoyl-sn-glycerol 3-phosphate + CoA  (cytosol)
   Genes: g.245260.CDS.3216

19. phosphoglucosamine mutase (PGAMT), EC 5.4.2.10
   D-Glucosamine 1-phosphate <-> D-Glucosamine 6-phosphate  (cytosol)
   Genes: g.245260.CDS.1286

20. Stearoyl-glycerol-3-phosphate O-acyltransferase (SGAT)
   Glycerol 3-phosphate + Stearoyl-CoA (n-C18:0CoA) -> 1-octadecanoyl-sn-glycerol 3-phosphate + CoA  (cytosol)
   Genes: g.245260.CDS.3216

21. Tetradecanoyl-CoA(myristoyl)-glycerol-3-phosphate O-acyltransferase (TDG3PACT)
   Glycerol 3-phosphate + Tetradecanoyl-CoA (n-C14:0CoA) <-> 1-tetradecanoyl-sn-glycerol 3-phosphate + CoA  (cytosol)
   Genes: g.245260.CDS.3216

22. dTDP-4-amino-4,6-dideoxy-D-glucose transaminase (TDPAGTA), EC 2.6.1.59
   dTDP-4-dehydro-6-deoxy-alpha-D-glucose(2-) + L-glutamate -> 2-Oxoglutarate + dTDP-4-amino-4,6-dideoxy-D-galactose  (cytosol)
   Genes: g.245260.CDS.3114

23. DTDP-4-Dehydrorhamnose 3, 5-Epimerase (TDPDRE), EC 5.1.3.13
   dTDP-4-dehydro-6-deoxy-alpha-D-glucose(2-) -> dTDP-4-dehydro-6-deoxy-L-mannose(2-)  (cytosol)
   Genes: g.245260.CDS.3050

24. myristoyl-lipoteichoic acid synthesis (n=24), linked, N-acetylglucosamine substituted (TECA5S140), EC 2.7.8.-
   Myristoyllipoteichoic acid (n=24), linked, unsubstituted + 24 UDP-N-acetyl-alpha-D-glucosamine(2-) <-> 24 H+ + Myristoyllipoteichoic acid (n=24), linked, N-acetyl-D-glucosamine + 24 UDP  (cytosol)
   Genes: g.245260.CDS.2500

25. palmitoyl-lipoteichoic acid synthesis (n=24), linked, N-acetylglucosamine substituted (TECA5S160), EC 2.7.8.-
   Palmitoyllipoteichoic acid (n=24), linked, unsubstituted + 24 UDP-N-acetyl-alpha-D-glucosamine(2-) <-> 24 H+ + Palmitoyllipoteichoic acid (n=24), linked, N-acetyl-D-glucosamine + 24 UDP  (cytosol)
   Genes: g.245260.CDS.2500

26. stearoyl-lipoteichoic acid synthesis (n=24), linked, N-acetylglucosamine substituted (TECA5S180), EC 2.7.8.-
   Stearoyllipoteichoic acid (n=24), linked, unsubstituted + 24 UDP-N-acetyl-alpha-D-glucosamine(2-) <-> 24 H+ + Stearoyllipoteichoic acid (n=24), linked, N-acetyl-D-glucosamine + 24 UDP  (cytosol)
   Genes: g.245260.CDS.2500

27. anteisopentadecanoyl-lipoteichoic acid synthesis (n=24), linked, N-acetylglucosamine substituted (TECA5SAI15), EC 2.7.8.-
   Anteisopentadecanoyllipoteichoic acid (n=24), linked, unsubstituted + 24 UDP-N-acetyl-alpha-D-glucosamine(2-) <-> Anteisopentadecanoyllipoteichoic acid (n=24), linked, N-acetyl-D-glucosamine + 24 H+ + 24 UDP  (cytosol)
   Genes: g.245260.CDS.2500

28. anteisoheptadecanoyl-lipoteichoic acid synthesis (n=24), linked, N-acetylglucosamine substituted (TECA5SAI17), EC 2.7.8.-
   Anteisoheptadecanoyllipoteichoic acid (n=24), linked, unsubstituted + 24 UDP-N-acetyl-alpha-D-glucosamine(2-) <-> Anteisoheptadecanoyllipoteichoic acid (n=24), linked, N-acetyl-D-glucosamine + 24 H+ + 24 UDP  (cytosol)
   Genes: g.245260.CDS.2500

29. isotetradecanoyl-lipoteichoic acid synthesis (n=24), linked, N-acetylglucosamine substituted (TECA5SI14), EC 2.7.8.-
   Isotetradecanoyllipoteichoic acid (n=24), linked, unsubstituted + 24 UDP-N-acetyl-alpha-D-glucosamine(2-) <-> 24 H+ + Isotetradecanoyllipoteichoic acid (n=24), linked, N-acetyl-D-glucosamine + 24 UDP  (cytosol)
   Genes: g.245260.CDS.2500

30. isopentadecanoyl-lipoteichoic acid synthesis (n=24), linked, N-acetylglucosamine substituted (TECA5SI15), EC 2.7.8.-
   Isopentadecanoyllipoteichoic acid (n=24), linked, unsubstituted + 24 UDP-N-acetyl-alpha-D-glucosamine(2-) <-> 24 H+ + Isopentadecanoyllipoteichoic acid (n=24), linked, N-acetyl-D-glucosamine + 24 UDP  (cytosol)
   Genes: g.245260.CDS.2500

31. isohexadecanoyl-lipoteichoic acid synthesis (n=24), linked, N-acetylglucosamine substituted (TECA5SI16), EC 2.7.8.-
   Isohexadecanoyllipoteichoic acid (n=24), linked, unsubstituted + 24 UDP-N-acetyl-alpha-D-glucosamine(2-) <-> 24 H+ + Isohexadecanoyllipoteichoic acid (n=24), linked, N-acetyl-D-glucosamine + 24 UDP  (cytosol)
   Genes: g.245260.CDS.2500

32. isoheptadecanoyl-lipoteichoic acid synthesis (n=24), linked, N-acetylglucosamine substituted (TECA5SI17), EC 2.7.8.-
   Isoheptadecanoyllipoteichoic acid (n=24), linked, unsubstituted + 24 UDP-N-acetyl-alpha-D-glucosamine(2-) <-> 24 H+ + Isoheptadecanoyllipoteichoic acid (n=24), linked, N-acetyl-D-glucosamine + 24 UDP  (cytosol)
   Genes: g.245260.CDS.2500

33. UDP-N-acetylenolpyruvoylglucosamine reductase (UAPGR), EC 1.1.1.158
   H+ + NADPH + UDP-N-acetyl-3-O-(1-carboxyvinyl)-D-glucosamine -> NADP+ + UDP-N-acetylmuramate  (cytosol)
   Genes: g.245260.CDS.2994

34. UDP-N-acetylmuramoyl-L-alanine synthetase (UAMAS), EC 6.3.2.8
   L-alanine + ATP + UDP-N-acetylmuramate -> ADP + H+ + phosphate + UDP-N-acetylmuramoyl-L-alanine  (cytosol)
   Genes: g.245260.CDS.3699

35. UDP-N-acetylmuramoyl-L-alanyl-D-glutamate synthetase (UAMAGS), EC 6.3.2.9
   ATP + D-Glutamate + UDP-N-acetylmuramoyl-L-alanine -> ADP + H+ + phosphate + UDP-N-acetylmuramoyl-L-alanyl-D-glutamate  (cytosol)
   Genes: g.245260.CDS.2213

36. UDP-N-acetylmuramoyl-L-alanyl-D-glutamyl-meso-2,6-diaminopimelate synthetase (UAAGDS), EC 6.3.2.13
   meso-2,6-Diaminoheptanedioate + ATP + UDP-N-acetylmuramoyl-L-alanyl-D-glutamate -> ADP + H+ + phosphate + UDP-N-acetylmuramoyl-L-alanyl-D-gamma-glutamyl-meso-2,6-diaminopimelate  (cytosol)
   Genes: g.245260.CDS.3953

37. UDP-N-acetylmuramoyl-L-alanyl-D-glutamyl-meso-2,6-diaminopimeloyl-D-alanyl-D-alanine synthetase (UGMDDS), EC 6.3.2.15
   D-Alanyl-D-alanine + ATP + UDP-N-acetylmuramoyl-L-alanyl-D-gamma-glutamyl-meso-2,6-diaminopimelate -> ADP + H+ + phosphate + UDP-N-acetylmuramoyl-L-alanyl-D-glutamyl-meso-2,6-diaminopimeloyl-D-alanyl-D-alanine  (cytosol)
   Genes: g.245260.CDS.3437

38. Undecaprenyl diphosphate synthase (UDCPDPS), EC 2.5.1.31
   Farnesyl diphosphate + 8 Isopentenyl diphosphate -> 8 Diphosphate + Undecaprenyl diphosphate  (cytosol)
   Genes: g.245260.CDS.2995

39. URFGTT, EC 2.1.1.-
   2-Octaprenyl-6-methoxy-1,4-benzoquinone + S-Adenosyl-L-methionine -> 2-Octaprenyl-3-methyl-6-methoxy-1,4-benzoquinone + S-Adenosyl-L-homocysteine + H+  (cytosol)
   Genes: g.245260.CDS.115